Pathway: Lysine biosynthesis - Streptococcus sp. NPS 308
KEGG pathway strn00300
Organism: Streptococcus sp. NPS 308 (Prokaryotes > Bacteria > Bacilli > Streptococcus)
Genes are placed on KEGG's reference pathway by orthology. The organism may not use every step.
Class: Metabolism > Amino acid metabolism

Lysine biosynthesis, acetyl-DAP pathway, aspartate => lysine (module M00525, partly present)
1. L-Aspartate => 4-Phospho-L-aspartate. ATP + L-Aspartate <=> ADP + 4-Phospho-L-aspartate (R00480, EC 2.7.2.4). Catalysed by aspartate kinase: yclM (SNAG_1552).
2. 4-Phospho-L-aspartate => L-Aspartate 4-semialdehyde. L-Aspartate 4-semialdehyde + Orthophosphate + NADP+ <=> 4-Phospho-L-aspartate + NADPH + H+ (R02291, EC 1.2.1.11). Catalysed by aspartate-semialdehyde dehydrogenase: asd (SNAG_1063).
3. L-Aspartate 4-semialdehyde => (2S,4S)-4-Hydroxy-2,3,4,5-tetrahydrodipicolinate. L-Aspartate 4-semialdehyde + Pyruvate <=> (2S,4S)-4-Hydroxy-2,3,4,5-tetrahydrodipicolinate + H2O (R10147, EC 4.3.3.7). Catalysed by 4-hydroxy-tetrahydrodipicolinate synthase: dapA (SNAG_1062).
4. (2S,4S)-4-Hydroxy-2,3,4,5-tetrahydrodipicolinate => 2,3,4,5-Tetrahydrodipicolinate. 2,3,4,5-Tetrahydrodipicolinate + NAD+ + H2O <=> (2S,4S)-4-Hydroxy-2,3,4,5-tetrahydrodipicolinate + NADH + H+ (R04198, EC 1.17.1.8). Catalysed by 4-hydroxy-tetrahydrodipicolinate reductase: dapB (SNAG_0601). Alternatively: 2,3,4,5-Tetrahydrodipicolinate + NADP+ + H2O <=> (2S,4S)-4-Hydroxy-2,3,4,5-tetrahydrodipicolinate + NADPH + H+ (R04199, EC 1.17.1.8). Catalysed by 4-hydroxy-tetrahydrodipicolinate reductase: dapB.
5. 2,3,4,5-Tetrahydrodipicolinate => N-Acetyl-L-2-amino-6-oxopimelate. Reaction R04364. No gene is listed for this step.
6. N-Acetyl-L-2-amino-6-oxopimelate => N6-Acetyl-LL-2,6-diaminoheptanedioate. N6-Acetyl-LL-2,6-diaminoheptanedioate + 2-Oxoglutarate <=> N-Acetyl-L-2-amino-6-oxopimelate + L-Glutamate (R04467, EC 2.6.1.-). Catalysed by aminotransferase: patA_1 (SNAG_0086).
7. N6-Acetyl-LL-2,6-diaminoheptanedioate <=> LL-2,6-Diaminoheptanedioate. N6-Acetyl-LL-2,6-diaminoheptanedioate + H2O <=> Acetate + LL-2,6-Diaminoheptanedioate (R02733, EC 3.5.1.47). Catalysed by N-acetyldiaminopimelate deacetylase: ykuR (SNAG_0195).
8. LL-2,6-Diaminoheptanedioate <=> meso-2,6-Diaminoheptanedioate. Reaction R02735. No gene is listed for this step.
9. meso-2,6-Diaminoheptanedioate => L-Lysine. meso-2,6-Diaminoheptanedioate <=> L-Lysine + CO2 (R00451, EC 4.1.1.20). Catalysed by diaminopimelate decarboxylase: lysA (SNAG_0318).

Lysine biosynthesis, succinyl-DAP pathway, aspartate => lysine (module M00016, partly present)
1. L-Aspartate => 4-Phospho-L-aspartate. Reaction R00480 (yclM), as in step 1 of module M00525.
2. 4-Phospho-L-aspartate => L-Aspartate 4-semialdehyde. Reaction R02291 (asd), as in step 2 of module M00525.
3. L-Aspartate 4-semialdehyde => (2S,4S)-4-Hydroxy-2,3,4,5-tetrahydrodipicolinate. Reaction R10147 (dapA), as in step 3 of module M00525.
4. (2S,4S)-4-Hydroxy-2,3,4,5-tetrahydrodipicolinate => 2,3,4,5-Tetrahydrodipicolinate. Reaction R04198 (dapB), as in step 4 of module M00525. Alternatively: Reaction R04199 (dapB), as in step 4 of module M00525.
5. 2,3,4,5-Tetrahydrodipicolinate => N-Succinyl-2-L-amino-6-oxoheptanedioate. Succinyl-CoA + 2,3,4,5-Tetrahydrodipicolinate + H2O <=> CoA + N-Succinyl-2-L-amino-6-oxoheptanedioate (R04365, EC 2.3.1.117). Catalysed by 2,3,4,5-tetrahydropyridine-2,6-dicarboxylate N-succinyltransferase: dapH (SNAG_0194).
6. N-Succinyl-2-L-amino-6-oxoheptanedioate <=> N-Succinyl-LL-2,6-diaminoheptanedioate. Reaction R04475. No gene is listed for this step.
7. N-Succinyl-LL-2,6-diaminoheptanedioate => LL-2,6-Diaminoheptanedioate. N-Succinyl-LL-2,6-diaminoheptanedioate + H2O <=> Succinate + LL-2,6-Diaminoheptanedioate (R02734, EC 3.5.1.18). Catalysed by succinyl-diaminopimelate desuccinylase: argE (SNAG_1753).
8. LL-2,6-Diaminoheptanedioate <=> meso-2,6-Diaminoheptanedioate. Reaction R02735. No gene is listed for this step.
9. meso-2,6-Diaminoheptanedioate => L-Lysine. Reaction R00451 (lysA), as in step 9 of module M00525.

Further reactions
- UDP-N-acetylmuramoyl-L-alanyl-gamma-D-glutamyl-meso-2,6-diaminopimelate => UDP-N-acetylmuramoyl-L-alanyl-D-glutamyl-6-carboxy-L-lysyl-D-alanyl-D-alanine. ATP + UDP-N-acetylmuramoyl-L-alanyl-gamma-D-glutamyl-meso-2,6-diaminopimelate + D-Alanyl-D-alanine <=> ADP + Orthophosphate + UDP-N-acetylmuramoyl-L-alanyl-D-glutamyl-6-carboxy-L-lysyl-D-alanyl-D-alanine (R04617, EC 6.3.2.10). Catalysed by UDP-N-acetylmuramoyl-tripeptide--D-alanyl-D-alanine ligase: murF (SNAG_0555).
- L-Homoserine <=> L-Aspartate 4-semialdehyde. L-Homoserine + NAD+ <=> L-Aspartate 4-semialdehyde + NADH + H+ (R01773, EC 1.1.1.3). Catalysed by homoserine dehydrogenase: hom (SNAG_0728).
- L-Homoserine <=> L-Aspartate 4-semialdehyde. L-Homoserine + NADP+ <=> L-Aspartate 4-semialdehyde + NADPH + H+ (R01775, EC 1.1.1.3). Catalysed by homoserine dehydrogenase: hom.
